# Cell wall organisation > cellulose > cellulose synthase complex (CSC) > CSC trafficking > regulatory protein (PATROL1)

Organism: Sorghum bicolor
Source: MapMan bin assignment (PLAZA 5.0)

Genes assigned to this bin (1):
- LOC8077924 (uncharacterized LOC8077924)

Identifier: 21.1.1.3.2
Parent bin: Cell wall organisation > cellulose > cellulose synthase complex (CSC) > CSC trafficking
